Organism: Lotus japonicus
Source: MapMan bin assignment (MapMan store resource 543)

Genes assigned to this bin (1):
- lotjagi6g1v0274600

MapMan bin: Photosynthesis > photophosphorylation > photosystem I > PS-I complex > component PsaF
Identifier: 1.1.4.2.6
Parent bin: Photosynthesis > photophosphorylation > photosystem I > PS-I complex
